A KEGG organism pathway
Organism: Parabacteroides vesiculifaciens ASD2025
The steps and any description are KEGG's general ones. This genome's genes are matched to them by orthology.
Only part of this genome's gene assignments is listed here.

## Reactions
* L-Glutamate => L-Glutamyl 5-phosphate. ATP + L-Glutamate <=> ADP + L-Glutamyl 5-phosphate (R00239, EC 2.7.2.11). Catalysed by glutamate 5-kinase: proB (ACPYIV_00150).

The pathway described above: Carbapenem biosynthesis - Parabacteroides vesiculifaciens ASD2025
KEGG pathway pves00332
Class: Metabolism > Biosynthesis of other secondary metabolites

Carbapenems are broad-spectrum beta-lactam antibiotics, which are often considered as the antibiotics of last resort. A naturally occurring carbapenem, thienamycin, was first discovered in Streptomyces cattleya. This diagram shows how a simple carbapenem, carbapenem-3-carboxylate, is synthesized from malonyl-CoA and pyrroline-5-carboxylate. For structurally complex carbapenems, such as thienamycin, olivanic acid, epi-thienamycin and carbapenems of the OA-6129 group, uncertainty remains about the mechanism and timing for the inversion of the C-5 carbapenam bridgehead, the desaturation of the C-2/C-3 bond and the attachment of the C-2 and C-6 side chains.
